Glutathione metabolism - Dehalogenimonas formicexedens
KEGG pathway dfo00480
Organism: Dehalogenimonas formicexedens (Prokaryotes > Bacteria > Chloroflexota > Dehalogenimonas)
The steps and any description are KEGG's general ones. This genome's genes are matched to them by orthology.
Class: Metabolism > Metabolism of other amino acids

Reactions
  Cys-Gly => Glycine + L-Cysteine. Cys-Gly + H2O <=> L-Cysteine + Glycine (R00899, EC 3.4.11.1). Catalysed by leucyl aminopeptidase: pepA (Dform_01028).
  R-S-Cysteinylglycine => S-Substituted L-cysteine + Glycine. R-S-Cysteinylglycine + H2O <=> S-Substituted L-cysteine + Glycine (R04951, EC 3.4.11.1). Catalysed by leucyl aminopeptidase: pepA.
  NADP+ => NADPH. 6-Phospho-D-gluconate + NADP+ <=> D-Ribulose 5-phosphate + CO2 + NADPH + H+ (R01528, EC 1.1.1.44). Catalysed by 6-phosphogluconate dehydrogenase: gnd|gntZ (Dform_00355), gnd|gntZ (Dform_00359).
